Organism: Oryza glaberrima
Source: PlantRegMap
Method: promoter motif matches that lie in conserved elements or pass the FunTFBS conservation filter

Targets with a functional binding site (FunTFBS) (25):
EPlOGLG00000001516, EPlOGLG00000005896, EPlOGLG00000006476, EPlOGLG00000015416, EPlOGLG00000018219, EPlOGLG00000019778, EPlOGLG00000021341, EPlOGLG00000022195, EPlOGLG00000022203, EPlOGLG00000024492, EPlOGLG00000032031, EPlOGLG00000032448, EPlOGLG00000032507, EPlOGLG00000032535, EPlOGLG00000032542, EPlOGLG00000032549, ORGLA01G0399000, ORGLA02G0261200, ORGLA03G0129600, ORGLA04G0071400, ORGLA05G0065000, ORGLA05G0120100, ORGLA08G0043000, ORGLA12G0014800, ORGLA12G0166500

Targets with a motif in a conserved element (120):
EPlOGLG00000000009 EPlOGLG00000000041 EPlOGLG00000000064 EPlOGLG00000000074 EPlOGLG00000000124 EPlOGLG00000000133 EPlOGLG00000000138 EPlOGLG00000000145 EPlOGLG00000000178 EPlOGLG00000001050 EPlOGLG00000001115 EPlOGLG00000002425 EPlOGLG00000003934 EPlOGLG00000005509 EPlOGLG00000006554 EPlOGLG00000007590 EPlOGLG00000007641 EPlOGLG00000008207 EPlOGLG00000008837 EPlOGLG00000009254 EPlOGLG00000009752 EPlOGLG00000009865 EPlOGLG00000010936 EPlOGLG00000010964 EPlOGLG00000014339
EPlOGLG00000014439 EPlOGLG00000014742 EPlOGLG00000015292 EPlOGLG00000015509 EPlOGLG00000015613 EPlOGLG00000015852 EPlOGLG00000016190 EPlOGLG00000017549 EPlOGLG00000017646 EPlOGLG00000019364 EPlOGLG00000020739 EPlOGLG00000020808 EPlOGLG00000021717 EPlOGLG00000022105 EPlOGLG00000022139 EPlOGLG00000024031 EPlOGLG00000024282 EPlOGLG00000024311 EPlOGLG00000024471 EPlOGLG00000025493 EPlOGLG00000026462 EPlOGLG00000026493 EPlOGLG00000026581 EPlOGLG00000026733 EPlOGLG00000028230
EPlOGLG00000028731 EPlOGLG00000029961 EPlOGLG00000030424 EPlOGLG00000030561 EPlOGLG00000030610 EPlOGLG00000030612 EPlOGLG00000030613 EPlOGLG00000030660 EPlOGLG00000031773 EPlOGLG00000032039 EPlOGLG00000032175 EPlOGLG00000032207 EPlOGLG00000032634 EPlOGLG00000033079 EPlOGLG00000033202 EPlOGLG00000035135 EPlOGLG00000035772 EPlOGLG00000036022 EPlOGLG00000036050 EPlOGLG00000036067 EPlOGLG00000037054 EPlOGLG00000037262 EPlOGLG00000038192 EPlOGLG00000038399 EPlOGLG00000038822
EPlOGLG00000038908 EPlOGLG00000040176 ORGLA01G0003600 ORGLA01G0053700 ORGLA01G0203400 ORGLA01G0212100 ORGLA01G0361600 ORGLA02G0086000 ORGLA02G0253300 ORGLA03G0029300 ORGLA03G0038600 ORGLA03G0128100 ORGLA03G0254500 ORGLA03G0314700 ORGLA03G0323500 ORGLA03G0396500 ORGLA04G0008900 ORGLA04G0225000 ORGLA05G0115200 ORGLA05G0152300 ORGLA05G0214500 ORGLA06G0081600 ORGLA06G0131200 ORGLA06G0207100 ORGLA06G0266300
ORGLA07G0120600 ORGLA07G0160400 ORGLA08G0012100 ORGLA08G0012200 ORGLA08G0203700 ORGLA10G0039900 ORGLA10G0051800 ORGLA10G0089800 ORGLA10G0107700 ORGLA10G0148600 ORGLA10G0156500 ORGLA11G0105700 ORGLA11G0133900 ORGLA11G0194600 ORGLA12G0055900 ORGLA12G0082600 ORGLA12G0128100 ORGLA12G0140700 ORGLA12G0193000 ORGLA12G0206900

Regulon: ORGLA06G0063600 targets
